Malonyl-CoA biosynthesis in Desulforamulus hydrothermalis Lam5 = DSM 18033

Class: Lipid metabolism. Proteins placed by automatic annotation (unreviewed entries).

Sub-pathway: malonyl-CoA from acetyl-CoA
Step 1 of 1: biotin carboxylase (EC 6.3.4.14). Genes: accC (DESHY_60086, K8E080)
  N(6)-biotinyl-L-lysyl-[protein] + hydrogencarbonate + ATP = N(6)-carboxybiotinyl-L-lysyl-[protein] + ADP + phosphate + H(+) [RHEA:13501]
Step 1 of 1: acetyl-CoA carboxytransferase (EC 2.1.3.15). Genes: accD (DESHY_70066, K8E100), accA (DESHY_70067, K8EL99)
  N(6)-carboxybiotinyl-L-lysyl-[protein] + acetyl-CoA = N(6)-biotinyl-L-lysyl-[protein] + malonyl-CoA [RHEA:54728]
